Valine, leucine, and isoleucine metabolism in Oligella urethralis DSM 7531
Subsystem of AGORA2 Oligella urethralis DSM 7531, a genome-scale metabolic model of Oligella urethralis DSM 7531, version 2.01. It holds 32 reactions and 26 genes.
Reactions are grouped by the subsystem they have in other AGORA2 strains.

reaction | equation | compartment | EC | gene rule | PMID
(R)-2,3-Dihydroxy-3-methylpentanoate:NADP+ oxidoreductase | (R)-2,3-Dihydroxy-3-methylpentanoate + NADP+ ⇌ (R)-3-Hydroxy-3-methyl-2-oxopentanoate + H+ + NADPH | cytoplasm | 1.1.1.86 | A3GA_RS0105905 | -
(S)-2-Aceto-2-hydroxybutanoate isomerase | (S)-2-Aceto-2-hydroxybutanoate ⇌ (R)-3-Hydroxy-3-methyl-2-oxopentanoate | cytoplasm | 1.1.1.86, 5.4.99.3 | A3GA_RS0105905 | -
3-hydroxyisobutyryl-CoA hydrolase | (S)-3-Hydroxyisobutyryl-CoA + H2O → 3-hydroxy-2-methylpropanoate + CoA + H+ | cytoplasm | 3.1.2.4 | A3GA_RS0106775 | -
3 hydroxyisobutyrate dehydrogenase | 3-hydroxy-2-methylpropanoate + NAD+ → 2-methyl-3-oxopropanoate + H+ + NADH | cytoplasm | 1.1.1.31 | A3GA_RS0102335 or A3GA_RS0108380 or A3GA_RS0100655 | -
methylmalonate-semialdehyde dehydrogenase | 2-methyl-3-oxopropanoate + CoA + NAD+ → CO2 + NADH + Propanoyl-CoA | cytoplasm | 1.2.1.27 | A3GA_RS0102790 or A3GA_RS0107375 | -
acyl-CoA dehydrogenase (Isobutiryl-CoA) | 2 isobutyryl-CoA(4-) + O2 → 2 2-Methylprop-2-enoyl-CoA + 2 H2O | cytoplasm | 1.3.8.1 | A3GA_RS0102340 or A3GA_RS0107020 | -
2-Methylpropanoyl-coa[c]:(acceptor) 2,3-oxidoreductase | FAD + isobutyryl-CoA(4-) ⇌ 2-Methylprop-2-enoyl-CoA + FADH2 | cytoplasm | 1.3.8.1, 1.3.8.7, 1.3.99.12 | A3GA_RS0109995 | -
dihydroxy-acid dehydratase (2,3-dihydroxy-3-methylbutanoate) | (R)-2,3-Dihydroxy-3-methylbutanoate → 3-methyl-2-oxobutanoate + H2O | cytoplasm | 4.2.1.9 | A3GA_RS0101265 | -
3-methyl-2-oxobutanoate synthase | 3-Carboxy-3-hydroxy-4-methylpentanoate + CoA + H+ ⇌ 3-methyl-2-oxobutanoate + Acetyl-CoA + H2O | cytoplasm | 2.3.3.13, 4.1.3.12 | A3GA_RS0100140 | -
Valine-pyruvate aminotransferase, reversible | Pyruvate + L-valine ⇌ 3-methyl-2-oxobutanoate + L-alanine | cytoplasm | 2.6.1.66 | A3GA_RS0107590 | -
Dihydroxy-acid dehydratase (2,3-dihydroxy-3-methylpentanoate) | (R)-2,3-Dihydroxy-3-methylpentanoate → 3-methyl-2-oxopentanoate + H2O | cytoplasm | 4.2.1.9 | A3GA_RS0101265 | -
2-oxoisovalerate dehydrogenase (acylating; 3-methyl-2-oxopentanoate) | 3-methyl-2-oxopentanoate + CoA + NAD+ → 2-methylbutanoyl-CoA(4-) + CO2 + NADH | cytoplasm | 1.2.1.25 | - | -
(S)-2-methylbutanoyl-coa[c]:acceptor 2,3-oxidoreductase | 2-methylbutanoyl-CoA(4-) + FAD ⇌ 2-methylcrotonoyl-CoA(4-) + FADH2 | cytoplasm | 1.3.8.1, 1.3.8.7, 1.3.99.12 | A3GA_RS0109995 | -
(S)-2-methylbutanoyl-CoA:oxygen 2,3-oxidoreductase | 2 2-methylbutanoyl-CoA(4-) + O2 → 2 2-methylcrotonoyl-CoA(4-) + 2 H2O | cytoplasm | 1.3.8.1 | A3GA_RS0107020 or A3GA_RS0102340 | -
3-isopropylmalate dehydrogenase (EC 1.1.1.85) | 3-Carboxy-2-hydroxy-4-methylpentanoate + NAD+ ⇌ 3-Carboxy-4-methyl-2-oxopentanoate + H+ + NADH | cytoplasm | 1.1.1.85 | A3GA_RS0103860 | -
3-isopropylmalate dehydratase | 3-Carboxy-2-hydroxy-4-methylpentanoate ⇌ 2-Isopropylmaleate + H2O | cytoplasm | 4.2.1.33 | A3GA_RS0103855 or A3GA_RS0103850 or (A3GA_RS0103855 and A3GA_RS0103850) | -
2-isopropylmalate hydratase | 2-Isopropylmaleate + H2O ⇌ 3-Carboxy-3-hydroxy-4-methylpentanoate | cytoplasm | 4.2.1.33 | A3GA_RS0103855 or A3GA_RS0103850 or (A3GA_RS0103850 and A3GA_RS0103855) | -
ketol-acid reductoisomerase (2,3-dihydroxy-3-methylbutanoate) | (R)-2,3-Dihydroxy-3-methylbutanoate + NADP+ ⇌ (S)-2-Acetolactate + H+ + NADPH | cytoplasm | 1.1.1.86 | A3GA_RS0105905 | -
2-Acetolactate pyruvate-lyase (carboxylating) | (S)-2-Acetolactate + Thiamine diphosphate ⇌ Hydroxy ethyl Thiamin diphosphate + Pyruvate | cytoplasm | 2.2.1.6 | (A3GA_RS0105915 or A3GA_RS0109100) and A3GA_RS0105910 | -
(S)-2-Aceto-2-hydroxybutanoate pyruvate-lyase (carboxylating) | 2-Oxobutanoate + Hydroxy ethyl Thiamin diphosphate ⇌ (S)-2-Aceto-2-hydroxybutanoate + Thiamine diphosphate | cytoplasm | 2.2.1.6 | (A3GA_RS0105915 or A3GA_RS0109100) and A3GA_RS0105910 | -
pyruvatethiamin diphosphate acetaldehydetransferase | H+ + Pyruvate + Thiamine diphosphate → CO2 + Hydroxy ethyl Thiamin diphosphate | cytoplasm | 2.2.1.6 | (A3GA_RS0105910 and (A3GA_RS0109100 or A3GA_RS0105915)) or A3GA_RS0106595 | -
Lipoamide synthase | S-Acetyldihydrolipoamide + Thiamine diphosphate → Hydroxy ethyl Thiamin diphosphate + lipoamide | cytoplasm | 1.2.4.1 | A3GA_RS0106595 | -
(S)-2-Acetolactate isomerase | (S)-2-Acetolactate ⇌ 2-Oxo-3-hydroxyisovalerate | cytoplasm | 5.4.99.3, 1.1.1.86 | A3GA_RS0105905 | -
ketol-acid reductoisomerase (2,3-dihydroxy-3-methylbutanoate) | (R)-2,3-Dihydroxy-3-methylbutanoate + NADP+ ⇌ 2-Oxo-3-hydroxyisovalerate + H+ + NADPH | cytoplasm | 1.1.1.86 | A3GA_RS0105905 | -
Leucine Transaminase | 2-Oxoglutarate + L-leucine ⇌ 4-methyl-2-oxopentanoate + L-glutamate | cytoplasm | 2.6.1.42, 2.6.1.6, 2.6.1.67 | - | -
2-oxoisovalerate dehydrogenase (acylating; 4-methyl-2-oxopentaoate) | 4-methyl-2-oxopentanoate + CoA + NAD+ ⇌ CO2 + Isovaleryl-CoA + NADH | cytoplasm | 1.2.1.25 | - | -
3-Methylbutanoyl-CoA:(acceptor) 2,3-oxidoreductase | FAD + Isovaleryl-CoA ⇌ 3-methylbut-2-enoyl-CoA(4-) + FADH2 | cytoplasm | 1.3.8.4 | A3GA_RS0100090 | -
Methylcrotonyl-CoA carboxylase | 3-methylbut-2-enoyl-CoA(4-) + ATP + Bicarbonate ⇌ trans-3-methylglutaconyl-CoA(5-) + ADP + H+ + phosphate | cytoplasm | 6.4.1.4 | A3GA_RS0100075 or (unknown gene and A3GA_RS0100080) | -
(S)-3-Hydroxy-3-methylglutaryl-CoA hydro-lyase | Hydroxymethylglutaryl-CoA ⇌ trans-3-methylglutaconyl-CoA(5-) + H2O | cytoplasm | 4.2.1.18 | - | -
2-Methylacetyl-CoA thiolase | 2-methylacetoacetyl-CoA(4-) + CoA → Acetyl-CoA + Propanoyl-CoA | cytoplasm | 2.3.1.16 | A3GA_RS0109360 or A3GA_RS0100085 or A3GA_RS0107015 | -
methylmalonate-semialdehyde dehydrogenase (malonic semialdehyde) | CoA + 3-oxopropanoate + NAD+ → Acetyl-CoA + CO2 + NADH | cytoplasm | 1.2.1.27 | A3GA_RS0102790 or A3GA_RS0107375 | -
3-oxoacid CoA-transferase (Succinyl-CoA: acetoacetate) | Acetoacetate + Succinyl-CoA → Acetoacetyl-CoA + Succinate | cytoplasm | 2.8.3.5 | - | -

Genes: A3GA_RS0105905, A3GA_RS0109995, A3GA_RS0106775, A3GA_RS0100140, A3GA_RS0105915, A3GA_RS0109100, A3GA_RS0105910, A3GA_RS0106595, A3GA_RS0107020, A3GA_RS0102340, A3GA_RS0100090, A3GA_RS0101265, A3GA_RS0102335, A3GA_RS0108380, A3GA_RS0100655, A3GA_RS0103860, A3GA_RS0103855, A3GA_RS0103850, A3GA_RS0109360, A3GA_RS0100085, A3GA_RS0107015, A3GA_RS0100075, A3GA_RS0100080, A3GA_RS0102790, A3GA_RS0107375, A3GA_RS0107590